Protein homeostasis > protein quality control > smallHsp holdase chaperone activities > class-C-VI protein
Salvia bowleyana, MapMan bin assignment (PLAZA 5.0)

Identifier: 19.1.8.6
Parent bin: Protein homeostasis > protein quality control > smallHsp holdase chaperone activities

Genes assigned to this bin (1):
- SalBow7G2464
